# Protein modification > phosphorylation > protein dual-specifity phosphatase families > MAP-kinase phosphatase

Organism: Daucus carota
Source: MapMan bin assignment (PLAZA 5.0)

Genes assigned to this bin (10):
DCAR_002412 DCAR_007042 DCAR_009136 DCAR_015225 DCAR_019163 DCAR_019737 DCAR_021407 DCAR_025658 DCAR_026502 DCAR_030601

Identifier: 18.4.27.1
Parent bin: Protein modification > phosphorylation > protein dual-specifity phosphatase families
